# Secondary bile acid biosynthesis - Mycobacteroides chelonae
KEGG pathway mche00121
Organism: Mycobacteroides chelonae (Prokaryotes > Bacteria > Actinomycetota > Mycobacteroides)
Genes are placed on KEGG's reference pathway by orthology. The organism may not use every step.
Only part of this genome's gene assignments is listed here.
Class: Metabolism > Lipid metabolism

Genes:
BB28_23630: 7-alpha-hydroxysteroid dehydrogenase [K00076; EC 1.1.1.159]
BB28_11610: bile acid-coenzyme A ligase [K15868; EC 6.2.1.7]
